# Pentose phosphate pathway - Actinosynnema pretiosum
KEGG pathway apre00030
Organism: Actinosynnema pretiosum (Prokaryotes > Bacteria > Actinomycetota > Actinosynnema)
Genes are placed on KEGG's reference pathway by orthology. The organism may not use every step.
Class: Metabolism > Carbohydrate metabolism

The pentose phosphate pathway is a process of glucose turnover that produces NADPH as reducing equivalents and pentoses as essential parts of nucleotides. There are two different phases in the pathway. One is irreversible oxidative phase in which glucose-6P is converted to ribulose-5P by oxidative decarboxylation, and NADPH is generated. The other is reversible non-oxidative phase in which phosphorylated sugars are interconverted to generate xylulose-5P, ribulose-5P, and ribose-5P. Phosphoribosyl pyrophosphate (PRPP) formed from ribose-5P is an activated compound used in the biosynthesis of histidine and purine/pyrimidine nucleotides. This pathway map also shows the Entner-Doudoroff pathway where 6-P-gluconate is dehydrated and then cleaved into pyruvate and glyceraldehyde-3P.

Pentose phosphate pathway (Pentose phosphate cycle) (module M00004, complete in this genome):
1) beta-D-Glucose 6-phosphate => D-Glucono-1,5-lactone 6-phosphate. beta-D-Glucose 6-phosphate + NADP+ <=> D-Glucono-1,5-lactone 6-phosphate + NADPH + H+ (R02736, EC 1.1.1.363, 1.1.1.49). Catalysed by glucose-6-phosphate 1-dehydrogenase: CNX65_25815. Alternatively: beta-D-Glucose 6-phosphate + NAD+ <=> D-Glucono-1,5-lactone 6-phosphate + NADH + H+ (R10907, EC 1.1.1.363). Catalysed by glucose-6-phosphate 1-dehydrogenase: CNX65_25815.
2) D-Glucono-1,5-lactone 6-phosphate => 6-Phospho-D-gluconate. D-Glucono-1,5-lactone 6-phosphate + H2O <=> 6-Phospho-D-gluconate (R02035, EC 3.1.1.31). Catalysed by 6-phosphogluconolactonase: pgl (CNX65_25825); 6-phosphogluconolactonase: CNX65_07870.
3) 6-Phospho-D-gluconate => D-Ribulose 5-phosphate. 6-Phospho-D-gluconate + NADP+ <=> D-Ribulose 5-phosphate + CO2 + NADPH + H+ (R01528, EC 1.1.1.44). Catalysed by 6-phosphogluconate dehydrogenase: gnd (CNX65_00015), CNX65_27840. Alternatively: 6-Phospho-D-gluconate + NAD+ <=> D-Ribulose 5-phosphate + CO2 + NADH + H+ (R10221, EC 1.1.1.343). Catalysed by 6-phosphogluconate dehydrogenase: gnd, CNX65_27840.
4) D-Ribulose 5-phosphate <=> D-Xylulose 5-phosphate (R01529, EC 5.1.3.1). Catalysed by ribulose-phosphate 3-epimerase: rpe (CNX65_25980).
5) From the product of step 3: D-Ribulose 5-phosphate <=> D-Ribose 5-phosphate. D-Ribose 5-phosphate <=> D-Ribulose 5-phosphate (R01056, EC 5.3.1.6). Catalysed by ribose 5-phosphate isomerase B: CNX65_05710, CNX65_13435.
6) D-Ribose 5-phosphate + D-Xylulose 5-phosphate <=> Sedoheptulose 7-phosphate + D-Glyceraldehyde 3-phosphate. Sedoheptulose 7-phosphate + D-Glyceraldehyde 3-phosphate <=> D-Ribose 5-phosphate + D-Xylulose 5-phosphate (R01641, EC 2.2.1.1). Catalysed by transketolase: CNX65_25800, CNX65_28025.
7) Sedoheptulose 7-phosphate + D-Glyceraldehyde 3-phosphate <=> D-Erythrose 4-phosphate + D-Fructose 6-phosphate (R08575, EC 2.2.1.2). Catalysed by transaldolase: tal (CNX65_25805).
8) D-Erythrose 4-phosphate + D-Xylulose 5-phosphate <=> D-Fructose 6-phosphate + D-Glyceraldehyde 3-phosphate. D-Fructose 6-phosphate + D-Glyceraldehyde 3-phosphate <=> D-Erythrose 4-phosphate + D-Xylulose 5-phosphate (R01067, EC 2.2.1.1). Catalysed by transketolase: CNX65_25800, CNX65_28025.
9) D-Fructose 6-phosphate <=> alpha-D-Glucose 6-phosphate. alpha-D-Glucose 6-phosphate <=> D-Fructose 6-phosphate (R13199, EC 5.3.1.9). Catalysed by glucose-6-phosphate isomerase: CNX65_25810.
10) alpha-D-Glucose 6-phosphate <=> beta-D-Glucose 6-phosphate (R02739, EC 5.3.1.9). Catalysed by glucose-6-phosphate isomerase: CNX65_25810.

Entner-Doudoroff pathway, glucose-6P => glyceraldehyde-3P + pyruvate (module M00008, complete in this genome):
1) beta-D-Glucose 6-phosphate => D-Glucono-1,5-lactone 6-phosphate. Reaction R02736 (CNX65_25815), as in step 1 of module M00004.
2) D-Glucono-1,5-lactone 6-phosphate => 6-Phospho-D-gluconate. Reaction R02035 (pgl, CNX65_07870), as in step 2 of module M00004.
3) 6-Phospho-D-gluconate => 2-Dehydro-3-deoxy-6-phospho-D-gluconate. 6-Phospho-D-gluconate <=> 2-Dehydro-3-deoxy-6-phospho-D-gluconate + H2O (R02036, EC 4.2.1.12). Catalysed by phosphogluconate dehydratase: CNX65_07060.
4) 2-Dehydro-3-deoxy-6-phospho-D-gluconate <=> D-Glyceraldehyde 3-phosphate + Pyruvate (R05605, EC 4.1.2.14). Catalysed by 2-dehydro-3-deoxyphosphogluconate aldolase / (4S)-4-hydroxy-2-oxoglutarate aldolase: CNX65_07055.

Formaldehyde assimilation, ribulose monophosphate pathway (module M00345, partly present):
1) D-Ribulose 5-phosphate + Formaldehyde <=> D-arabino-Hex-3-ulose 6-phosphate. Reaction R05338. No gene is listed for this step.
2) D-arabino-Hex-3-ulose 6-phosphate <=> D-Fructose 6-phosphate. Reaction R05339. No gene is listed for this step.
3) D-Fructose 6-phosphate => D-Fructose 1,6-bisphosphate. ATP + D-Fructose 6-phosphate <=> ADP + D-Fructose 1,6-bisphosphate (R00756, EC 2.7.1.11). Catalysed by ATP-dependent phosphofructokinase / diphosphate-dependent phosphofructokinase: CNX65_06910.
4) D-Fructose 1,6-bisphosphate <=> D-Glyceraldehyde 3-phosphate. D-Fructose 1,6-bisphosphate <=> Glycerone phosphate + D-Glyceraldehyde 3-phosphate (R01068, EC 4.1.2.13). Catalysed by fructose-bisphosphate aldolase, class II: CNX65_34180.

Further reactions:
* D-Ribose 5-phosphate <=> 5-Phospho-alpha-D-ribose 1-diphosphate. ATP + D-Ribose 5-phosphate <=> AMP + 5-Phospho-alpha-D-ribose 1-diphosphate (R01049, EC 2.7.6.1). Catalysed by ribose-phosphate pyrophosphokinase: CNX65_03255, CNX65_09405.
* 2-Dehydro-3-deoxy-D-gluconate => 2-Dehydro-3-deoxy-6-phospho-D-gluconate. ATP + 2-Dehydro-3-deoxy-D-gluconate <=> ADP + 2-Dehydro-3-deoxy-6-phospho-D-gluconate (R01541, EC 2.7.1.45). Catalysed by 2-dehydro-3-deoxygluconokinase: CNX65_27295.
* D-Xylulose 5-phosphate => D-Glyceraldehyde 3-phosphate. D-Xylulose 5-phosphate + Orthophosphate <=> Acetyl phosphate + D-Glyceraldehyde 3-phosphate + H2O (R01621, EC 4.1.2.9). Catalysed by xylulose-5-phosphate/fructose-6-phosphate phosphoketolase: CNX65_09585, CNX65_16965.
* D-Fructose 6-phosphate <=> D-Fructose 1,6-bisphosphate. Diphosphate + D-Fructose 6-phosphate <=> Orthophosphate + D-Fructose 1,6-bisphosphate (R00764, EC 2.7.1.90). Catalysed by ATP-dependent phosphofructokinase / diphosphate-dependent phosphofructokinase: CNX65_06910.
* D-Fructose 1,6-bisphosphate => D-Fructose 6-phosphate. D-Fructose 1,6-bisphosphate + H2O <=> D-Fructose 6-phosphate + Orthophosphate (R00762, EC 3.1.3.11). Catalysed by fructose-1,6-bisphosphatase II: glpX (CNX65_03615).
* alpha-D-Glucose 6-phosphate <=> beta-D-Fructose 6-phosphate (R02740, EC 5.3.1.9). Catalysed by glucose-6-phosphate isomerase: CNX65_25810.
* D-Gluconic acid => 6-Phospho-D-gluconate. ATP + D-Gluconic acid <=> ADP + 6-Phospho-D-gluconate (R01737, EC 2.7.1.12). Catalysed by gluconokinase: CNX65_01025.
* D-Ribose <=> D-Ribose 5-phosphate. ATP + D-Ribose <=> ADP + D-Ribose 5-phosphate (R01051, EC 2.7.1.15). Catalysed by ribokinase: CNX65_34925.
* 2-Deoxy-D-ribose 5-phosphate <=> D-Glyceraldehyde 3-phosphate. 2-Deoxy-D-ribose 5-phosphate <=> D-Glyceraldehyde 3-phosphate + Acetaldehyde (R01066, EC 4.1.2.4). Catalysed by deoxyribose-phosphate aldolase: CNX65_23535.
* Deoxyribose <=> 2-Deoxy-D-ribose 5-phosphate. 2-Deoxy-D-ribose 5-phosphate + ADP <=> Deoxyribose + ATP (R02750, EC 2.7.1.15). Catalysed by ribokinase: CNX65_34925.

Other genes on the map:
* CNX65_33960: theronine dehydrogenase [K22969; EC 1.1.1.47]

Compounds on the reference map, across all species:
Pyruvate; D-Glucose; D-Fructose 6-phosphate; D-Ribose 5-phosphate; D-Glyceraldehyde 3-phosphate; 5-Phospho-alpha-D-ribose 1-diphosphate; D-Ribose; 3-Phospho-D-glycerate; D-Glucono-1,5-lactone; D-Ribulose 5-phosphate; 2-Dehydro-3-deoxy-D-gluconate; beta-D-Glucose; D-Xylulose 5-phosphate; D-Gluconic acid; D-Glycerate; D-Erythrose 4-phosphate; 6-Phospho-D-gluconate; D-Fructose 1,6-bisphosphate; D-Glyceraldehyde; alpha-D-Ribose 1-phosphate; 2-Phospho-D-glycerate; alpha-D-Glucose 6-phosphate; 2-Deoxy-D-ribose 1-phosphate; 2-Deoxy-D-ribose 5-phosphate; D-Ribose 1,5-bisphosphate; beta-D-Glucose 6-phosphate; D-Ribulose 1,5-bisphosphate; 6-Phospho-2-dehydro-D-gluconate; D-Glucono-1,5-lactone 6-phosphate; Deoxyribose; Sedoheptulose; 2-Amino-2-deoxy-D-gluconate; 2-Dehydro-3-deoxy-6-phospho-D-gluconate; Sedoheptulose 7-phosphate; D-arabino-Hex-3-ulose 6-phosphate; 2-Keto-D-gluconic acid; D-Glucosaminate-6-phosphate

Modules complete in this genome:
* Pentose phosphate pathway (Pentose phosphate cycle) (M00004)
* PRPP biosynthesis, ribose-5P => PRPP (M00005)
* Pentose phosphate pathway, oxidative phase, glucose-6P => ribulose-5P (M00006)
* Pentose phosphate pathway, non-oxidative phase, fructose-6P => ribose-5P (M00007)
* Entner-Doudoroff pathway, glucose-6P => glyceraldehyde-3P + pyruvate (M00008)

Related pathways:
* Glycolysis / Gluconeogenesis; Pentose and glucuronate interconversions; Galactose metabolism; Purine metabolism; Pyrimidine metabolism; Histidine metabolism; Glyoxylate and dicarboxylate metabolism; Vitamin B6 metabolism
